# Coenzyme metabolism > pyridoxalphosphate biosynthesis > pyridoxal 5'-phosphate synthase complex > glutaminase component

Organism: Carpinus fangiana
Source: MapMan bin assignment (PLAZA 5.0)

Genes assigned to this bin (2):
- Cfa011331
- Cfa022863

Identifier: 7.7.1.2
Parent bin: Coenzyme metabolism > pyridoxalphosphate biosynthesis > pyridoxal 5'-phosphate synthase complex
